Organism: Indioceanicola profundi SCSIO 08040, genome GCF_003568845.1 (Alphaproteobacteria); 9 of 9 orthologous groups of one pathway present.

- LpxA, Acyl-[acyl carrier protein]--UDP-N-acetylglucosamine O-acyltransferase (COG1043; EC 2.3.1.129): DOL89_RS06170 (WP_119678346.1, 263 aa)
- LpxC, UDP-3-O-acyl-N-acetylglucosamine deacetylase (COG0774; EC 3.5.1.108): DOL89_RS03175 (WP_119677842.1, 297 aa)
- LpxD, UDP-3-O-[3-hydroxymyristoyl] glucosamine N-acyltransferase (COG1044; EC 2.3.1.191): DOL89_RS06160 (WP_119678344.1, 349 aa)
- LpxB, Lipid A disaccharide synthetase (COG0763; EC 2.4.1.182): DOL89_RS06180 (WP_119678348.1, 391 aa)
- LpxK, Tetraacyldisaccharide-1-P 4'-kinase (Lipid A 4'-kinase) (COG1663; EC 2.7.1.130): DOL89_RS08670 (WP_119678782.1, 330 aa)
- KdsA, 3-deoxy-D-manno-octulosonic acid (KDO) 8-phosphate synthase (COG2877; EC 2.5.1.55): DOL89_RS06485 (WP_119678400.1, 280 aa)
- KdsB, CMP-2-keto-3-deoxyoctulosonic acid synthetase (COG1212; EC 2.7.7.38): DOL89_RS13400 (WP_119679600.1, 248 aa)
- KdtA, 3-deoxy-D-manno-octulosonic-acid transferase (COG1519; EC 2.4.99.12;EC 2.4.99.13): DOL89_RS08675 (WP_119678783.1, 430 aa)
- LpxP, Palmitoleoyl-ACP: Kdo2-lipid-IV acyltransferase (COG1560; EC 2.3.1.242): DOL89_RS08665 (WP_119678781.1, 306 aa)

Pathway or system: Lipid A biosynthesis.
